Urate degradation in Micromonospora inyonensis

Class: Purine metabolism. Proteins placed by automatic annotation (unreviewed entries).

Sub-pathway: (S)-allantoin from urate
Step 1 of 3: factor independent urate hydroxylase (EC 1.7.3.3). Genes: GA0074694_1653 (A0A1C6RHF2)
  urate + O2 + H2O = 5-hydroxyisourate + H2O2 [RHEA:21368]
